EMBL GEMs Celeribacter baekdonensis DSM 27375: genome-scale metabolic model of Celeribacter baekdonensis DSM 27375
Built automatically with CarveMe from the RefSeq genome (Machado et al. 2018, PMID 30192979).

The model has 1697 reactions, 1212 metabolites and 897 genes. Metabolites by compartment: cytosol 855, periplasm 204, extracellular space 153.
The model file names no subsystems; reactions are grouped by the subsystem or pathway that their identifiers have in BiGG, VMH, KEGG or MetaCyc, so a group may be only a fragment of its pathway.

Subsystems (reactions, genes):
- Exchange and demand reactions: 154, 0
- Cofactor and Prosthetic Group Biosynthesis: 131, 107
- Transport, Inner Membrane: 125, 95
- Cell Envelope Biosynthesis: 122, 47
- Nucleotide Salvage Pathway: 108, 62
- Glycerophospholipid metabolism: 106, 13
- Alternate Carbon Metabolism: 99, 94
- Transport, Outer Membrane Porin: 80, 5
- Transport: 62, 75
- Membrane Lipid Metabolism: 58, 38
- Inorganic Ion Transport and Metabolism: 46, 33
- Arginine and proline metabolism: 32, 33
- Glycolysis / Gluconeogenesis: 23, 31
- Transport, extracellular: 22, 14
- Purine and Pyrimidine Biosynthesis: 22, 23
- Transport, Outer Membrane: 21, 7
- Tyrosine, Tryptophan, and Phenylalanine Metabolism: 20, 27
- PHAs Metabolism: 18, 2
- Valine, leucine, and isoleucine metabolism: 18, 17
- Aromatic Compounds Degradation, B Ketoadipate pathway: 18, 20
- Lysine metabolism: 16, 9
- Reactions with no subsystem: 15, 14
- Oxidative Phosphorylation: 15, 19
- Methionine Metabolism: 14, 11
- Murein Recycling: 13, 15
- Threonine and Lysine Metabolism: 13, 17
- Pentose phosphate pathway: 13, 14
- Folate Metabolism: 12, 10
- Pyruvate metabolism: 11, 11
- Histidine metabolism: 11, 12
- Lipopolysaccharide Biosynthesis / Recycling: 11, 10
- Murein Biosynthesis: 11, 8
- Citric Acid Cycle: 10, 14
- Cysteine Metabolism: 10, 17
- Carbohydrates and related molecules: 8, 7
- Aromatic Compound degradation: 7, 7
- Alanine and Aspartate Metabolism: 7, 9
- Nitrogen metabolism: 7, 7
- Glycine and Serine Metabolism: 7, 7
- 4 hydroxyphenylacetate catabolism: 6, 4
- Nucleotides and nucleic acids: 6, 5
- Lipids: 6, 3
- Vitamins and Cofactor Biosynthesis: 6, 4
- Amino Acid Metabolism: 5, 5
- Amino acids and related molecules: 5, 3
- Valine, leucine and isoleucine degradation: 5, 3
- Central Metabolism: 5, 10
- Anaplerotic Reactions: 5, 7
- NAD Metabolism: 5, 4
- Tyrosine metabolism: 4, 1
- Lysine biosynthesis: 4, 3
- Nucleotides: 4, 2
- Sulfur metabolism: 4, 4
- Methylglyoxal Metabolism: 4, 4
- Butanoate metabolism: 4, 3
- Fatty acid activation: 4, 4
- Fatty Acid Metabolism: 4, 0
- Glutamate metabolism: 4, 8
- Glycolysis: 3, 4
- Aromatic Acid Breakdown: 3, 4
- Fatty Acid Degradation: 3, 5
- Propanoate metabolism: 3, 2
- Nucleotide Metabolism: 3, 3
- TCA cycle: 3, 4
- Glycerolipid metabolism: 3, 5
- Glycine, serine and threonine metabolism: 3, 5
- Other Amino Acid Metabolism: 3, 3
- Folate biosynthesis: 3, 1
- Pyrimidine catabolism: 3, 2
- Polyprenyl Metabolism: 3, 2
- Fructose and mannose metabolism: 3, 3
- Glycine, serine, alanine, and threonine metabolism: 3, 3
- Fatty acid synthesis: 3, 2
- Mannan Metabolism: 3, 1
- Pentose and glucuronate interconversions: 3, 3
- Redox Metabolism: 2, 3
- Riboflavin metabolism: 2, 3
- Galactose metabolism: 2, 0
- Glyoxylate and dicarboxylate metabolism: 2, 4
- Glyoxylate Metabolism: 2, 2
- Calvin cycle/Pentose phosphate pathway: 2, 1
- Pyrimidine metabolism: 2, 1
- Starch and sucrose metabolism: 2, 2
- Biomass and maintenance functions: 2, 3
- Gluconeogenesis: 2, 1
- Respiration: 2, 1
- Benzoate degradation: 1, 2
- Urea cycle and metabolism of amino groups: 1, 1
- Vitamins & Cofactor Biosynthesis: 1, 1
- Coenzymes and prosthetic groups: 1, 1
- Purine metabolism (De novo): 1, 2
- IMP Biosynthesis: 1, 2
- Stickland Reaction: 1, 1
- Alternate Carbon and Nitrogen source, Amines and Polyamines Metabolism: 1, 2
- Methane metabolism: 1, 4
- Phosphate and sulfur: 1, 0
- Energy Metabolism: 1, 0
- Membrane bioenergetics: 1, 0
- One carbon pool by folate: 1, 2
- Membrane Metabolism: 1, 0
- Putative Transporters: 1, 0
- Purine metabolism: 1, 1
- Fatty acid elongation: 1, 2
- Inositol phosphate metabolism: 1, 0
- 1 2 Propanediol Catabolism: 1, 1
- Inositol Metabolism: 1, 1
- Other: 1, 0
- Glutathione metabolism: 1, 1
- Vitamin B6 metabolism: 1, 1
- Pyridoxine Metabolism: 1, 1
- Raffinose Metabolism: 1, 1
- Alternate Carbon source: 1, 1
- Carbon fixation: 1, 2
- Secondary transporters: 1, 0
- Glycogen and sucrose metabolism: 1, 1
- Alanine, aspartate and glutamate metabolism: 1, 2
- Oxidoreduction of electron transfer metabolites: 1, 1
- SUCC transport: 1, 1
- FUM transport: 1, 0
- Cofactor and Prosthetic Group Metabolism: 1, 3
- ATP-driven transport: 1, 10
- Tryptophan metabolism: 1, 3
- UREA CYCLE: 1, 7
- Transport, ABC system: 1, 5

Biomass reaction Biomass reaction: 0.000215957 10-Formyltetrahydrofolate + 0.497466 L-Alanine + 0.000215957 S-Adenosyl-L-methionine + 0.286451 L-Arginine + 0.233442 L-Asparagine + 0.233442 L-Aspartate + 52.4155 ATP + 0.00504062 Calcium + 0.00504062 Chloride + 0.000557809 Coenzyme A + 9.68419e-05 Co2+ + 0.129292 CTP + 0.000686609 Cu2+ + 0.0886878 L-Cysteine + 0.0253397 DATP + 0.0261638 DCTP + 0.0261638 DGTP + 0.0253397 DTTP + 0.000215957 Flavin adenine dinucleotide oxidized + 0.00650293 Fe2+ + 0.00756142 Fe3+ + 0.254849 L-Glutamine + 0.254849 L-Glutamate + 0.59329 Glycine + 0.208303 GTP + 47.0666 H2O + 0.0917461 L-Histidine + 0.281354 L-Isoleucine + 0.189029 Potassium + 0.436303 L-Leucine + 0.332324 L-Lysine + 0.148832 L-Methionine + 0.00840103 Magnesium + 0.000215957 5,10-Methylenetetrahydrofolate + 0.000669178 Mn2+ + 9.68419e-05 Menaquinol 8 + 0.00177318 Nicotinamide adenine dinucleotide + 0.000432883 Nicotinamide adenine dinucleotide phosphate + 0.179414 L-Phenylalanine + 0.214074 L-Proline + 0.000215957 Pyridoxal 5'-phosphate + 0.000215957 Riboflavin + 0.208977 L-Serine + 0.004201 Sulfate + 0.000215957 5,6,7,8-Tetrahydrofolate + 0.000215957 Thiamine diphosphate + 0.245675 L-Threonine + 0.0550478 L-Tryptophan + 0.133541 L-Tyrosine + 0.0968419 Undecaprenyl-diphospho-N-acetylmuramoyl-(N-acetylglucosamine)-L-ala-D-glu-meso-2,6-diaminopimeloyl-D-ala-D-ala + 0.139553 UTP + 0.409798 L-Valine + 0.000330231 Zinc => 52.2462 ADP + 52.2462 H+ + 52.242 Phosphate + 0.749462 Diphosphate